DNA damage response > nucleotide excision repair (NER) > multi-functional TFIIh complex > CAK kinase module > scaffolding subunit TFB3
Zostera marina, MapMan bin assignment (PLAZA 5.0)

Identifier: 14.6.3.1.1
Parent bin: DNA damage response > nucleotide excision repair (NER) > multi-functional TFIIh complex > CAK kinase module

Genes assigned to this bin (1):
- Zosma01g27640
